RNA degradation - Penicillium oxalicum
KEGG pathway pou03018
Organism: Penicillium oxalicum (Eukaryotes > Fungi > Ascomycetes > Eurotiomycetes)
Genes are placed on KEGG's reference pathway by orthology. The organism may not use every step.
Only part of this genome's gene assignments is listed here.
Class: Genetic Information Processing > Folding, sorting and degradation

[Interactions and regulation (reference wiring, genes placed by orthology)]
* POX_a00998 [PAN2] binds POX_c03756 [PAN3].
* POX_e06889 [PABPC] activates POX_c03756 [PAN3] by binding.
* POX_e06889 [PABPC] activates POX_a00302 [CNOT7_8].

[Genes]
* POX_g09357: ATP-dependent 6-phosphofructokinase [K00850; EC 2.7.1.11]
* POX_c04778: Enolase [K01689; EC 4.2.1.11]
* POX_e06583: Enolase [K01689; EC 4.2.1.11]
* POX_c04301: hypothetical protein [K03514; EC 2.7.7.19]
* POX_f08460: Exosome complex component rrp45 [K03678]
* POX_b02531: hypothetical protein [K03681]
* POX_f07891: Heat shock 70 kDa protein [K04043]
* POX_f08405: Heat shock protein 60 [K04077; EC 5.6.1.7]
* POX_d05477: hypothetical protein [K07573]
* POX_a01162: hypothetical protein [K10643; EC 2.3.2.27]
* POX_b02613: hypothetical protein [K11600]
* POX_a00998: PAN2-PAN3 deadenylation complex catalytic subunit pan2 [K12571; EC 3.1.13.4]
* POX_c03756: PAN2-PAN3 deadenylation complex subunit PAN3 [K12572]
* POX_g08931: hypothetical protein [K12580]
* POX_a00302: CCR4-NOT transcription complex subunit 8 [K12581]
* POX_d05855: hypothetical protein [K12584; EC 3.6.1.59]
* POX_a01446: Exosome complex exonuclease dis3 [K12585; EC 3.1.13.-]
* POX_f07496: hypothetical protein [K12586]
* POX_d05076: Exosome complex component MTR3 [K12587]
* POX_a01270: hypothetical protein [K12589]
* POX_b03293: hypothetical protein [K12590]
* POX_b02923: hypothetical protein [K12591; EC 3.1.13.-]
* POX_g09049: hypothetical protein [K12592]
* POX_a01652: hypothetical protein [K12597]
* POX_f07771: ATP-dependent RNA helicase mtr4 [K12598; EC 5.6.2.6]
* POX_f07894: putative ATP-dependent RNA helicase [K12599; EC 5.6.2.6]
* POX_g08770: hypothetical protein [K12600]
* POX_d05942: Meiotic recombination protein rec14 [K12601]
* POX_a01347: Glucose-repressible alcohol dehydrogenase transcriptional effector [K12603; EC 3.1.13.4]
* POX_b03212: hypothetical protein [K12604]
* POX_e07111: hypothetical protein [K12605]
* POX_a01467: Cell differentiation protein rcd1 [K12606]
* POX_c04480: ABC transporter domain-containing protein [K12608]
* POX_e06991: hypothetical protein [K12609]
* POX_d05354: hypothetical protein [K12613; EC 3.6.1.62]
* POX_g09142: ATP-dependent RNA helicase dhh1 [K12614; EC 5.6.2.7]
* POX_d05497: hypothetical protein [K12617]
* POX_a00532: 5'-3' exoribonuclease [K12618; EC 3.1.13.-]
* POX_c03692: 5'-3' exoribonuclease 2 [K12619; EC 3.1.13.-]
* POX_e07194: U6 snRNA-associated Sm-like protein LSm1 [K12620]
* POX_h09878: Sm-like protein LSM2 [K12621]
* POX_d05375: putative U6 snRNA-associated Sm-like protein LSm3 [K12622]
* POX_e07220: U6 snRNA-associated Sm-like protein LSm4 [K12623]
* POX_c04287: putative U6 snRNA-associated Sm-like protein LSm5 [K12624]
* POX_e06508: U6 snRNA-associated Sm-like protein LSm6 [K12625]
* POX_c03753: U6 snRNA-associated Sm-like protein LSm7 [K12626]
* POX_c03802: Sm-like protein LSM1B [K12627]
* POX_e06889: Polyadenylate-binding protein, cytoplasmic and nuclear [K13126]
